N(7)-methylguanine-tRNA biosynthesis in Fontimonas thermophila

Class: tRNA modification. Proteins placed by automatic annotation (unreviewed entries).

Member: tRNA (guanine(46)-N(7))-methyltransferase (EC 2.1.1.33). Genes: trmB (SAMN04488120_106142, A0A1I2JFT5)
  guanosine(46) in tRNA + S-adenosyl-L-methionine = N(7)-methylguanosine(46) in tRNA + S-adenosyl-L-homocysteine [RHEA:42708]
